A KEGG organism pathway
Organism: Carlito syrichta (Philippine tarsier) (Eukaryotes > Animals > Mammals > Primates)
Genes are placed on KEGG's reference pathway by orthology. The organism may not use every step.

## Interactions and regulation (reference wiring, genes placed by orthology)
Key: -> activation, -| inhibition, => induced expression, =| repressed expression, --- binding, -+- dissociation, ..> indirect effect, -/- lost interaction, ... state change.
TLR5 -> NFKB1/RELA
NFKB1/RELA => TNF
TLR2 -> NFKB1/RELA
TLR4 -> NFKB1/RELA
IFNG -> IFNGR1/IFNGR2
IFNGR1/IFNGR2 -> STAT1
IL18 -> IL18R1/IL18RAP
IL18R1/IL18RAP -> JUN; NFKB1/RELA (indirect effect)
JUN => IFNG
NFKB1/RELA => IFNG
NFKB1/RELA => IL12A/IL12B
IL12A/IL12B -> IL12RB2; IL12RB1
IL12RB1 -> 103255989 [STAT4]
IL12RB1 => IL18R1/IL18RAP (indirect effect)
103255989 [STAT4] => IL2
IL12RB2 -> 103255989 [STAT4]
IL12RB2 => IL18R1/IL18RAP (indirect effect)
103256945 [MHC2] group (103256945 [MHC2], 103262681 [MHC2], 103262695 [MHC2], 103262757 [MHC2], 103266905 [MHC2], 103267365 [MHC2], 103267988 [MHC2], 103271929 [MHC2], 103271936 [MHC2], 103272282 [MHC2]) -> 103270208 [TRBV]/103270219 [TRBV]
TGFB1/TGFB2/TGFB3 -> SMAD3/103255534 [SMAD2] (indirect effect)
IL6 -> STAT3/103273032 [STAT3]/103277171 [STAT3] (indirect effect)
STAT3/103273032 [STAT3]/103277171 [STAT3] => IL21
IL21 -> IL21R
IL21R -> STAT3/103273032 [STAT3]/103277171 [STAT3]
STAT3/103273032 [STAT3]/103277171 [STAT3] -> IL23R (indirect effect)
IL23R -> STAT3/103273032 [STAT3]/103277171 [STAT3]
STAT3/103273032 [STAT3]/103277171 [STAT3] => RORC; RORA
RORA => IL17A/IL17F; IL22
RORC => IL17A/IL17F; IL22
FOXP3 -| RORC
IL23A -> IL23R; IL12RB1
IL12RB1 -> STAT3/103273032 [STAT3]/103277171 [STAT3]
IL4 -> IL4R; IL2RG
IL2RG -> STAT6
STAT6 => GATA3; IL10
GATA3 => IL4 (indirect effect)
GATA3 => IL5; IL13
GATA3 -| IFNG (indirect effect)
IL4R -> STAT6
103271868 [CMAF] => IL4
NFATC1 => IL4
TGFB1/TGFB2/TGFB3 -> FOXP3 (indirect effect)

## Genes
NFKB1 (103274648): nuclear factor NF-kappa-B p105 subunit isoform X1 [K02580]
TNF (103270149): tumor necrosis factor [K03156]
IL1A (103259439): interleukin-1 alpha [K04383]
NFATC1 (103266669): nuclear factor of activated T-cells, cytoplasmic 1 [K04446]
JUN (103274529): transcription factor AP-1 [K04448]
103255534: mothers against decapentaplegic homolog 2 [K04500]
IL1B (103259440): interleukin-1 beta [K04519]
IFNG (103269019): interferon gamma [K04687]
STAT3 (103267743): LOW QUALITY PROTEIN: signal transducer and activator of transcription 3 [K04692]
103273032: signal transducer and activator of transcription 3 [K04692]
103277171: LOW QUALITY PROTEIN: signal transducer and activator of transcription 3-like [K04692]
RELA (103252103): transcription factor p65 [K04735]
IL12RB1 (103251617): interleukin-12 receptor subunit beta-1 [K05063]
IL12RB2 (103256593): interleukin-12 receptor subunit beta-2 [K05064]
IL23R (103256615): interleukin-23 receptor [K05065]
IL2RG (103250262): cytokine receptor common subunit gamma isoform X1 [K05070]
IL4R (103269365): interleukin-4 receptor subunit alpha [K05071]
IL21R (103258572): interleukin-21 receptor [K05075]
IFNGR1 (103256032): interferon gamma receptor 1 [K05132]
IFNGR2 (103269363): interferon gamma receptor 2 [K05133]
IL18R1 (103267175): interleukin-18 receptor 1 [K05173]
IL18RAP (103267176): LOW QUALITY PROTEIN: interleukin-18 receptor accessory protein [K05174]
IL6 (103268608): interleukin-6 [K05405]
IL12A (103258245): interleukin-12 subunit alpha isoform X1 [K05406]
IL12B (103265030): interleukin-12 subunit beta isoform X1 [K05425]
IL23A (103272705): interleukin-23 subunit alpha [K05426]
IL5 (103259255): interleukin-5 isoform X1 [K05428]
IL2 (103270878): interleukin-2 [K05429]
IL4 (103259257): interleukin-4 isoform X1 [K05430]
IL21 (103270877): interleukin-21 [K05434]
IL13 (103259256): interleukin-13 [K05435]
IL10 (103257993): interleukin-10 [K05443]
IL22 (103269018): interleukin-22 [K05445]
IL18 (103268016): interleukin-18 isoform X1 [K05482]
IL17A (103254505): interleukin-17A [K05489]
IL17F (103254506): interleukin-17F [K05494]
103256945: SLA class II histocompatibility antigen, DQ haplotype D alpha chain-like [K06752]
103262681: HLA class II histocompatibility antigen, DP beta 1 chain-like isoform X2 [K06752]
103262695: HLA class II histocompatibility antigen, DP alpha 1 chain-like [K06752]
103262757: HLA class II histocompatibility antigen, DO alpha chain [K06752]
103266905: HLA class II histocompatibility antigen, DQ beta 1 chain-like isoform X2 [K06752]
103267365: HLA class II histocompatibility antigen, DRB1-1 beta chain-like [K06752]
103267988: LOW QUALITY PROTEIN: HLA class II histocompatibility antigen, DRB1-9 beta chain-like [K06752]
103271929: HLA class II histocompatibility antigen, DM beta chain isoform X2 [K06752]
103271936: HLA class II histocompatibility antigen, DO beta chain isoform X1 [K06752]
103272282: HLA class II histocompatibility antigen, DR alpha chain [K06752]
RORA (103261424): nuclear receptor ROR-alpha [K08532]
RORC (103263771): nuclear receptor ROR-gamma isoform X1 [K08534]
103271868: transcription factor Maf [K09035]
TLR2 (103274468): toll-like receptor 2 [K10159]
TLR4 (103255573): toll-like receptor 4 isoform X1 [K10160]
FOXP3 (103277254): forkhead box protein P3 isoform X1 [K10163]
NOD2 (103259334): nucleotide-binding oligomerization domain-containing protein 2 [K10165]
TLR5 (103276839): toll-like receptor 5 [K10168]
103270208: T-cell receptor beta chain V region [K10785]
103270219: T-cell receptor beta chain V region [K10785]
STAT1 (103256404): signal transducer and activator of transcription 1-alpha/beta isoform X1 [K11220]
103255989: signal transducer and activator of transcription 4 [K11222]
STAT6 (103267652): signal transducer and activator of transcription 6 isoform X1 [K11225]
TGFB1 (103254633): transforming growth factor beta-1 [K13375]
TGFB2 (103254860): transforming growth factor beta-2 isoform X1 [K13376]
TGFB3 (103260508): transforming growth factor beta-3 [K13377]
GATA3 (103257098): trans-acting T-cell-specific transcription factor GATA-3 [K17895]
SMAD3 (103267025): mothers against decapentaplegic homolog 3 isoform X1 [K23605]

This pathway is Inflammatory bowel disease - Carlito syrichta (Philippine tarsier).
KEGG pathway csyr05321
Class: Human Diseases > Immune disease
